Target: Castor1
Organism: Mus musculus (translated from human by orthology)
Evidence: text mining, prediction, high-throughput screens or automatic expansion of pathway diagrams; not curated as such by hand
Identifier: Q9CWQ8
Protein name: Cytosolic arginine sensor for mTORC1 subunit 1

Text-mined or predicted regulation:
- Transcription factors without a cited paper, each regulates transcription of Castor1: Ctcf, Hnf4a [PAZAR, DoRothEA confidence D]; Nr3c1 [ENCODE-proximal]